Cell cycle organisation > DNA replication > initiation > GINS DNA replication fork maintenance complex > component PSF1
Populus trichocarpa, MapMan bin assignment (PLAZA 5.0)

Identifier: 13.2.2.5.1
Parent bin: Cell cycle organisation > DNA replication > initiation > GINS DNA replication fork maintenance complex

Genes assigned to this bin (1):
- LOC18100342 (uncharacterized LOC18100342)
